Organism: Xanthobacter versatilis. Proteins placed by automatic annotation (unreviewed entries).

Sub-pathway: thiamine diphosphate from thiamine phosphate
Step 1 of 1: thiamine-phosphate kinase (EC 2.7.4.16). Genes: thiL (Xaut_4282, A7INA9)
  thiamine phosphate + ATP = thiamine diphosphate + ADP [RHEA:15913]

Not placed at a step:
Member: phosphomethylpyrimidine synthase (EC 4.1.99.17). Genes: thiC (Xaut_3515, A7IL51)
  5-amino-1-(5-phospho-beta-D-ribosyl)imidazole + S-adenosyl-L-methionine = 4-amino-2-methyl-5-(phosphooxymethyl)pyrimidine + CO + 5'-deoxyadenosine + formate + L-methionine + 3 H(+) [RHEA:24840]
Member: thiazole synthase (EC 2.8.1.10). Genes: thiG (Xaut_2225, A7IHH6)
  [ThiS sulfur-carrier protein]-C-terminal-Gly-aminoethanethioate + 2-iminoacetate + 1-deoxy-D-xylulose 5-phosphate = [ThiS sulfur-carrier protein]-C-terminal Gly-Gly + 2-[(2R,5Z)-2-carboxy-4-methylthiazol-5(2H)-ylidene]ethyl phosphate + 2 H2O + H(+) [RHEA:26297]
Other members. Genes: Xaut_2223 (A7IHH4), Xaut_4453 (A7INT0)

Pathway: thiamine diphosphate biosynthesis (cofactor biosynthesis) in Xanthobacter versatilis.
